Organism: Citrobacter koseri ATCC BAA-895. Proteins placed by automatic annotation (unreviewed entries).

Sub-pathway: glutaryl-CoA from L-lysine
Step 6 of 6: dihydrolipoyllysine-residue succinyltransferase (EC 2.3.1.61). Genes: CKO_02433 (A8AJ87), CKO_03853 (A8AN66)
  N(6)-[(R)-dihydrolipoyl]-L-lysyl-[protein] + succinyl-CoA = N(6)-[(R)-S(8)-succinyldihydrolipoyl]-L-lysyl-[protein] + CoA [RHEA:15213]

Pathway: L-lysine degradation via saccharopine pathway (amino-acid degradation) in Citrobacter koseri ATCC BAA-895.
